# Starch and sucrose metabolism - Hyphococcus formosus
KEGG pathway hfo00500
Organism: Hyphococcus formosus (Prokaryotes > Bacteria > Alphaproteobacteria > Hyphococcus)
The steps and any description are KEGG's general ones. This genome's genes are matched to them by orthology.
Only part of this genome's gene assignments is listed here.
Class: Metabolism > Carbohydrate metabolism

Reactions:
* D-Glucose 1-phosphate => UDP-glucose. UTP + D-Glucose 1-phosphate <=> Diphosphate + UDP-glucose (R00289, EC 2.7.7.9). Catalysed by UTP--glucose-1-phosphate uridylyltransferase: galU (ABFZ83_03765).
* D-Glucose => D-Glucose 6-phosphate. ATP + D-Glucose <=> ADP + D-Glucose 6-phosphate (R00299, EC 2.7.1.2). Catalysed by glucokinase: glk (ABFZ83_07645).
* D-Glucose 6-phosphate <=> D-Fructose 6-phosphate (R00771, EC 5.3.1.9). Catalysed by glucose-6-phosphate isomerase: pgi (ABFZ83_14010).
